Type IV secretion system in Candidatus Fermentimicrarchaeum limneticum

Genome GCA_013426015.1 (Other_Archaea); 2 of 18 orthologous groups present.

- VirB4, Type IV secretion system ATPase VirB4 (COG3451): Sv326_1251 (QLJ53426.1, 883 aa)
- VirB11, Type IV secretion system ATPase VirB11/Archaellum biosynthesis ATPase ArlI/FlaI (COG0630): Sv326_0586 (QLJ52761.1, 574 aa), Sv326_1215 (QLJ53390.1, 587 aa)
Not found in this genome: VirB1 (COG6031), VirB2 (COG3838), VirB3 (COG3702), VirB5 (COG6032), VirB6 (COG3704), VirB7 (COG6033), VirB8 (COG3736), VirB9 (COG3504), VirB10 (COG2948), VirD2 (COG3843), VirD4 (COG3505), VirJ (COG3946), TraF (COG4959), TrbD (COG5268), TrbF (COG3701), TrbL (COG3846)
